Mismatch repair - Pseudoxanthomonas spadix
KEGG pathway psd03430
Organism: Pseudoxanthomonas spadix (Prokaryotes > Bacteria > other Gammaproteobacteria > Pseudoxanthomonas)
Genes are placed on KEGG's reference pathway by orthology. The organism may not use every step.
Class: Genetic Information Processing > Replication and repair

[Genes]
  DSC_06650: DNA mismatch repair protein MutS [K03555]
  mutL (DSC_06905): DNA mismatch repair protein [K03572]
  uvrD (DSC_01855): DNA-dependent helicase II [K03657; EC 5.6.2.4]
  DSC_03990: hypothetical protein [K03657; EC 5.6.2.4]
  sbcB (DSC_08460): exonuclease I [K01141; EC 3.1.11.1]
  xseA (DSC_10520): exodeoxyribonuclease VII large subunit [K03601; EC 3.1.11.6]
  DSC_11195: exodeoxyribonuclease VII small subunit [K03602; EC 3.1.11.6]
  DSC_08745: single-stranded-DNA-specific exonuclease RecJ [K07462; EC 3.1.-.-]
  DSC_04255: single-stranded DNA-binding protein [K03111]
  DSC_06435: single-stranded DNA-binding protein [K03111]
  dnaE (DSC_10780): DNA polymerase III subunit alpha [K02337; EC 2.7.7.7]
  DSC_00995: DNA polymerase III subunit beta [K02338; EC 2.7.7.7]
  DSC_11710: DNA polymerase III subunits gamma and tau [K02343; EC 2.7.7.7]
  holA (DSC_11300): DNA polymerase III subunit delta [K02340; EC 2.7.7.7]
  DSC_11610: DNA polymerase III subunit delta' [K02341; EC 2.7.7.7]
  DSC_12005: DNA polymerase III subunit epsilon [K02342; EC 2.7.7.7]
  DSC_02640: DNA polymerase III subunit chi [K02339; EC 2.7.7.7]
  ligA (DSC_07880): NAD-dependent DNA ligase LigA [K01972; EC 6.5.1.2]
